Taurine and hypotaurine metabolism in unclassified Clostridiales 6 (metagenomic species pangenome msp_0471)
Subsystem of Gut microbiome atlas model msp_0471, a genome-scale metabolic model of unclassified Clostridiales 6 (metagenomic species pangenome msp_0471). It holds 6 reactions.
The model file names no subsystems; reactions are grouped by the subsystem or pathway that their identifiers have in BiGG, VMH, KEGG or MetaCyc, so a group may be only a fragment of its pathway.

reaction | equation | compartment | EC | gene rule | PMID
Acetyl-CoA:orthophosphate acetyltransferase | Phosphate + Acetyl-CoA + H+ <=> CoA + Acetylphosphate | cytosol | 2.3.1.8 | - | -
ATP:acetate phosphotransferase | ADP + Acetylphosphate => ATP + Acetate + H+ | cytosol | 2.7.2.1, 2.7.2.15 | - | -
rxn01758 | H2O + NAD + 3-Sulfinoalanine => NADH + H+ + L-Cysteate | cytosol | - | - | -
3-Sulfoalanine carboxy-lyase | H+ + L-Cysteate => CO2 + Taurine | cytosol | 4.1.1.15, 4.1.1.29 | - | -
(5-Glutamyl)-peptide:amino-acid 5-glutamyltransferase | H+ + Taurine + (5-L-Glutamyl)-peptide <=> 5-Glutamyl-taurine + Peptide | cytosol | 2.3.2.2 | - | -
3-Sulfino-L-alanine carboxy-lyase | H+ + 3-Sulfinoalanine => CO2 + Hypotaurine | cytosol | 4.1.1.15, 4.1.1.29 | - | -